Organism: Candidatus Fukatsuia symbiotica. Proteins placed by automatic annotation (unreviewed entries).

Sub-pathway: glutathione from L-cysteine and L-glutamate
Step 1 of 2: glutamate--cysteine ligase (EC 6.3.2.2). Genes: gshA (CCS41_12910, A0A2U8I7N5)
  L-cysteine + L-glutamate + ATP = gamma-L-glutamyl-L-cysteine + ADP + phosphate + H(+) [RHEA:13285]
Step 2 of 2: glutathione synthase (EC 6.3.2.3). Genes: gshB (CCS41_05695, A0A2U8I4N3)
  gamma-L-glutamyl-L-cysteine + glycine + ATP = glutathione + ADP + phosphate + H(+) [RHEA:13557]

Pathway: glutathione biosynthesis (sulfur metabolism) in Candidatus Fukatsuia symbiotica.
